# Chromatin organisation > post-translational histone modification > histone lysine methylation > class-III histone methyltransferase (Trithorax)

Organism: Miscanthus sinensis
Source: MapMan bin assignment (PLAZA 5.0)

Genes assigned to this bin (16):
- Misin01G228600
- Misin02G220400
- Misin02G462500
- Misin03G126200
- Misin04G139000
- Misin05G020400
- Misin06G023700
- Misin06G203400
- Misin07G131000
- Misin12G228000
- Misin12G231400
- Misin13G044600
- Misin14G044800
- Misin15G022100
- MisinT465300
- MisinT580500

Identifier: 12.3.3.4
Parent bin: Chromatin organisation > post-translational histone modification > histone lysine methylation
